Cell cycle organisation > DNA replication > initiation
Elaeis guineensis, MapMan bin assignment (PLAZA 5.0)

Identifier: 13.2.2
Parent bin: Cell cycle organisation > DNA replication
Child terms with annotated genes: Cell cycle organisation > DNA replication > initiation > auxiliary factor (CDC45) (2); Cell cycle organisation > DNA replication > initiation > MCM8-9 auxiliary complex (2); Cell cycle organisation > DNA replication > initiation > CDC45-recruitment factor (MCM10) (1); Cell cycle organisation > DNA replication > initiation > GINS DNA replication fork maintenance complex (6)

Cell cycle organisation > DNA replication > initiation > auxiliary factor (CDC45) (2):
p5.00_sc00003_p0412, p5.00_sc00015_p0112

Cell cycle organisation > DNA replication > initiation > MCM8-9 auxiliary complex (2):
- p5.00_sc00068_p0062
- p5.00_sc01127_p0001

Cell cycle organisation > DNA replication > initiation > CDC45-recruitment factor (MCM10) (1):
- p5.00_sc00014_p0078

Cell cycle organisation > DNA replication > initiation > GINS DNA replication fork maintenance complex (6):
p5.00_sc00167_p0004 p5.00_sc00112_p0011 p5.00_sc00025_p0110 p5.00_sc00099_p0043 p5.00_sc00069_p0065 p5.00_sc00228_p0016
